EMBL GEMs Polaromonas jejuensis NBRC 106434: Amino Acid Metabolism
Organism: Polaromonas jejuensis NBRC 106434
3 reactions and 4 genes.
The model file names no subsystems; reactions are grouped by the subsystem or pathway that their identifiers have in BiGG, VMH, KEGG or MetaCyc, so a group may be only a fragment of its pathway.

- L-Alanine + H2O + NAD+ -> H+ + NADH + Ammonium + Pyruvate in the cytosol. L-alanine dehydrogenase (EC 1.4.1.1), encoded by WP_068831635.1.
- L-Glutamate 5-semialdehyde + H2O + NAD+ -> L-Glutamate + 2 H+ + NADH in the cytosol. PUTA3 (EC 1.2.1.88), encoded by WP_068832507.1.
- N2-Acetyl-L-ornithine + L-Glutamate <-> N-Acetyl-L-glutamate + Ornithine in the cytosol. Ornithine transacetylase (EC 2.3.1.35), encoded by WP_068831978.1 or WP_068833213.1.